L-isoleucine biosynthesis in Pyxidicoccus fallax

Class: Amino-acid biosynthesis. Proteins placed by automatic annotation (unreviewed entries).

Sub-pathway: L-isoleucine from 2-oxobutanoate
Step 4 of 4: branched-chain-amino-acid transaminase (EC 2.6.1.42). Genes: ilvE (HG543_24245, A0A848LJS9)
  L-leucine + 2-oxoglutarate = 4-methyl-2-oxopentanoate + L-glutamate [RHEA:18321]
  L-valine + 2-oxoglutarate = 3-methyl-2-oxobutanoate + L-glutamate [RHEA:24813]
  L-isoleucine + 2-oxoglutarate = (S)-3-methyl-2-oxopentanoate + L-glutamate [RHEA:24801]
